EMBL GEMs Pedobacter nyackensis DSM 19625: Murein Recycling
Organism: Pedobacter nyackensis DSM 19625
26 reactions and 17 genes.
The model file names no subsystems; reactions are grouped by the subsystem or pathway that their identifiers have in BiGG, VMH, KEGG or MetaCyc, so a group may be only a fragment of its pathway.

reaction | equation | compartment | EC | gene rule | PMID
L-alanyl-gamma-glutamate epimerase | L-alanine-D-glutamate <=> L-alanine-L-glutamate | cytosol | 5.1.1.20 | WP_084288535.1 | -
L-alanyl-gamma-L-glutamate peptidase | L-alanine-L-glutamate + H2O => L-Alanine + L-Glutamate | cytosol | 3.4.13.18 | WP_084291136.1 | -
Murein D,D-endopeptidase (murein5px4p) (periplasm) | H2O + Two disacharide linked murein units, pentapeptide crosslinked tetrapeptide (A2pm->D-ala) (middle of chain) => Two linked disacharide pentapeptide and tetrapeptide murein units (uncrosslinked, middle of chain) | periplasm | - | WP_084288639.1 or WP_084289051.1 | -
Murein D,D-endopeptidase (murein4px4px4p) (periplasm) | H2O + Three disacharide linked murein units (tetrapeptide crosslinked tetrapeptide (A2pm->D-ala) & tetrapeptide corsslinked tetrapeptide (A2pm->D-ala)) (middle of chain) => Three disacharide linked murein units (tetrapeptide crosslinked tetrapeptide (A2pm->D-ala), one uncrosslinked tetrapaptide) (middle of chain) | periplasm | - | WP_084288639.1 or WP_084289051.1 | -
Murein lytic transglycosylase (murein4px4p4p) (periplasm) | Three disacharide linked murein units (tetrapeptide crosslinked tetrapeptide (A2pm->D-ala), one uncrosslinked tetrapaptide) (middle of chain) => N-Acetyl-D-glucosamine(anhydrous)N-Acetylmuramyl-tetrapeptide + Two disacharide linked murein units, tetrapeptide corsslinked tetrapeptide (A2pm->D-ala) (middle of chain) | periplasm | - | WP_084288906.1 | -
GlcNAc-anhMurNAc tetrapeptide transport in via proton symport (periplasm) | N-Acetyl-D-glucosamine(anhydrous)N-Acetylmuramyl-tetrapeptide [periplasm] + H+ [periplasm] => N-Acetyl-D-glucosamine(anhydrous)N-Acetylmuramyl-tetrapeptide [cytosol] + H+ [cytosol] | several | - | - | -
N-Acetyl-D-glucosamine(anhydrous)N-Acetylmuramyl-tetrapeptide amidase | N-Acetyl-D-glucosamine(anhydrous)N-Acetylmuramyl-tetrapeptide + H2O => L-alanine-D-glutamate-meso-2,6-diaminoheptanedioate-D-alanine + N-Acetyl-D-glucosamine(anhydrous)N-Acetylmuramic acid | cytosol | - | WP_084288675.1 or WP_084290209.1 | -
Tetrapeptide L,D-carboxypeptidase | L-alanine-D-glutamate-meso-2,6-diaminoheptanedioate-D-alanine + H2O => L-alanine-D-glutamate-meso-2,6-diaminoheptanedioate + D-Alanine | cytosol | - | WP_084288570.1 | -
UDP-N-acetylmuramate:L-alanyl-gamma-D-glutamyl-meso-diaminopimelate ligase | L-alanine-D-glutamate-meso-2,6-diaminoheptanedioate + ATP + UDP-N-acetylmuramate => ADP + H+ + Phosphate + UDP-N-acetylmuramoyl-L-alanyl-D-gamma-glutamyl-meso-2,6-diaminopimelate | cytosol | - | WP_084292312.1 | -
UDP-N-acetylmuramate:L-alanyl-gamma-D-glutamyl-meso-diaminopimelate-D-alanine ligase | L-alanine-D-glutamate-meso-2,6-diaminoheptanedioate-D-alanine + ATP + UDP-N-acetylmuramate => ADP + H+ + Phosphate + UDP-N-acetylmuramoyl-L-alanyl-D-gamma-glutamyl-meso-2,6-diaminopimelate-D-alanine | cytosol | - | WP_084292312.1 | -
UDP-N-acetylmuramoyl-L-alanyl-D-gamma-glutamyl-meso-2,6-diaminopimelate-D-alanine L,D-carboxypeptidase | H2O + UDP-N-acetylmuramoyl-L-alanyl-D-gamma-glutamyl-meso-2,6-diaminopimelate-D-alanine => D-Alanine + UDP-N-acetylmuramoyl-L-alanyl-D-gamma-glutamyl-meso-2,6-diaminopimelate | cytosol | - | WP_084288570.1 | -
N-Acetyl-D-glucosamine(anhydrous)N-Acetylmuramyl beta -1,4-N-acetylglucosaminidase | N-Acetyl-D-glucosamine(anhydrous)N-Acetylmuramic acid + H2O => N-Acetyl-D-glucosamine + 1,6-anhydrous-N-Acetylmuramate | cytosol | - | - | -
N-acetylglucosamine kinase | N-Acetyl-D-glucosamine + ATP => N-Acetyl-D-glucosamine 6-phosphate + ADP + H+ | cytosol | 2.7.1.59 | - | -
1,6-anhydrous-N-Acetylmuramate kinase | 1,6-anhydrous-N-Acetylmuramate + ATP + H2O => N-acetylmuramate 6-phosphate + ADP + H+ | cytosol | - | WP_084290752.1 | -
N-Acetyl-D-glucosamine(anhydrous)N-Acetylmuramyl-tetrapeptide L,D-carboxypeptidase | N-Acetyl-D-glucosamine(anhydrous)N-Acetylmuramyl-tetrapeptide + H2O => D-Alanine + N-Acetyl-D-glucosamine(anhydrous)N-Acetylmuramyl-tripeptide | cytosol | - | WP_084288570.1 | -
N-Acetyl-D-glucosamine(anhydrous)N-Acetylmuramyl-tripeptide amidase | N-Acetyl-D-glucosamine(anhydrous)N-Acetylmuramyl-tripeptide + H2O => L-alanine-D-glutamate-meso-2,6-diaminoheptanedioate + N-Acetyl-D-glucosamine(anhydrous)N-Acetylmuramic acid | cytosol | - | WP_084288675.1 or WP_084290209.1 | -
N-Acetyl-D-glucosamine(anhydrous)N-Acetylmuramyl-tetrapeptide beta -1,4-N-acetylglucosaminidase | N-Acetyl-D-glucosamine(anhydrous)N-Acetylmuramyl-tetrapeptide + H2O => N-Acetyl-D-glucosamine + 1,6-anhydrous-N-Acetylmuramyl-tetrapeptide | cytosol | - | - | -
Anhydrous-N-Acetylmuramyl-tetrapeptide amidase | 1,6-anhydrous-N-Acetylmuramyl-tetrapeptide + H2O => L-alanine-D-glutamate-meso-2,6-diaminoheptanedioate-D-alanine + 1,6-anhydrous-N-Acetylmuramate | cytosol | - | WP_084288675.1 or WP_084290209.1 | -
Anhydrous-N-Acetylmuramyl-tetrapeptide L,D-carboxypeptidase | 1,6-anhydrous-N-Acetylmuramyl-tetrapeptide + H2O => D-Alanine + 1,6-anhydrous-N-Acetylmuramyl-tripeptide | cytosol | - | WP_084288570.1 | -
Anhydrous-N-Acetylmuramyl-tripeptide amidase | 1,6-anhydrous-N-Acetylmuramyl-tripeptide + H2O => L-alanine-D-glutamate-meso-2,6-diaminoheptanedioate + 1,6-anhydrous-N-Acetylmuramate | cytosol | - | WP_084288675.1 or WP_084290209.1 | -
Murein D,D-endopeptidase (murein4px4p) (periplasm) | H2O + Two disacharide linked murein units, tetrapeptide corsslinked tetrapeptide (A2pm->D-ala) (middle of chain) => Two linked disacharide tetrapeptide murein units (uncrosslinked, middle of chain) | periplasm | - | WP_084288639.1 or WP_084289051.1 | -
Murein lytic transglycosylase (murein4p4p) (periplasm) | Two linked disacharide tetrapeptide murein units (uncrosslinked, middle of chain) => 2 N-Acetyl-D-glucosamine(anhydrous)N-Acetylmuramyl-tetrapeptide | periplasm | - | WP_084288906.1 | -
Murein L,D-endopeptidase (murein5px3p) (periplasm) | H2O + Two disacharide linked murein units, pentapeptide corsslinked tripeptide (A2pm->A2pm) (middle of chain) => Two linked disacharide pentapeptide and tripeptide murein units (uncrosslinked, middle of chain) | periplasm | - | WP_084286649.1 or WP_084288992.1 or WP_084290035.1 or WP_084290415.1 or WP_084290930.1 or WP_084291139.1 or WP_084292302.1 | -
Murein lytic transglycosylase (murein4p3p) (periplasm) | Two linked disacharide tetrapeptide and tripeptide murein units (uncrosslinked, middle of chain) => N-Acetyl-D-glucosamine(anhydrous)N-Acetylmuramyl-tripeptide + N-Acetyl-D-glucosamine(anhydrous)N-Acetylmuramyl-tetrapeptide | periplasm | - | WP_084288906.1 | -
GlcNAc-anhMurNAc tripeptide transport in via proton symport (periplasm) | N-Acetyl-D-glucosamine(anhydrous)N-Acetylmuramyl-tripeptide [periplasm] + H+ [periplasm] => N-Acetyl-D-glucosamine(anhydrous)N-Acetylmuramyl-tripeptide [cytosol] + H+ [cytosol] | several | - | - | -
Murein lytic transglycosylase (murein3p3p) (periplasm) | Two linked disacharide tripeptide murein units (uncrosslinked, middle of chain) => 2 N-Acetyl-D-glucosamine(anhydrous)N-Acetylmuramyl-tripeptide | periplasm | - | WP_084288906.1 | -